EMBL GEMs Conexibacter woesei DSM 14684: Aromatic Compounds Degradation, B Ketoadipate pathway
Organism: Conexibacter woesei DSM 14684
7 reactions and 7 genes.
The model file names no subsystems; reactions are grouped by the subsystem or pathway that their identifiers have in BiGG, VMH, KEGG or MetaCyc, so a group may be only a fragment of its pathway.

1. Benzoate 1,2-dioxygenase, EC 1.14.12.10
   H+ + NADH + O2 + Benzoate => NAD+ + Cis-1,2-Dihydroxycyclohexa-3,5-diene-1-carboxylate  (cytosol)

2. 1,2-dihydrodihydroxybenzoate dehydrogenase, EC 1.3.1.25
   NAD+ + Cis-1,2-Dihydroxycyclohexa-3,5-diene-1-carboxylate => CO2 + NADH + Catechol  (cytosol)
   Genes: WP_081425544.1

3. Catechol 1,2-dioxygenase;, EC 1.13.11.1
   O2 + Catechol => 2 H+ + Cis,cis-Muconate  (cytosol)
   Genes: WP_012934695.1

4. Muconate cycloisomerase, EC 5.5.1.1
   H+ + Cis,cis-Muconate <=> Mucolactone  (cytosol)
   Genes: WP_012934413.1 or WP_012936566.1

5. Mucolactone isomerase, EC 5.3.3.4
   Mucolactone <=> 5-Oxo-4,5-dihydrofuran-2-acetate  (cytosol)
   Genes: WP_012933842.1

6. 3-oxoadipate enol-lactone hydrolase, EC 3.1.1.24
   H2O + 5-Oxo-4,5-dihydrofuran-2-acetate => H+ + 3-Oxoadipate  (cytosol)
   Genes: WP_012934711.1 or WP_049793391.1

7. 3-oxoadipate CoA-transferase, EC 2.8.3.6
   Succinyl-CoA + 3-Oxoadipate => 3-Oxoadipyl-CoA + Succinate  (cytosol)

Genes: WP_081425544.1, WP_012934695.1, WP_012934413.1, WP_012936566.1, WP_012933842.1, WP_012934711.1, WP_049793391.1